One subsystem of Gut microbiome atlas model msp_0251, a genome-scale metabolic model of unclassified Prevotella (metagenomic species pangenome msp_0251): 3 reactions.
The model file names no subsystems; reactions are grouped by the subsystem or pathway that their identifiers have in BiGG, VMH, KEGG or MetaCyc, so a group may be only a fragment of its pathway.

1. L-Lysine:beta-alanine ligase (AMP-forming), EC 6.3.2.11
   ATP + L-Lysine + beta-Alanine → PPi + AMP + beta-Alanyl-L-lysine  (cytosol)

2. L-Arginine:beta-alanine ligase (AMP-forming), EC 6.3.2.11
   ATP + L-Arginine + beta-Alanine → PPi + AMP + beta-Alanyl-L-arginine  (cytosol)

3. (R)-Pantoate:beta-alanine ligase (AMP-forming), EC 6.3.2.1
   ATP + beta-Alanine + Pantoate → PPi + AMP + PAN  (cytosol)

Subsystem: beta-Alanine metabolism